S-adenosylmethioninamine biosynthesis in Domibacillus antri

Class: Amine and polyamine biosynthesis. Proteins placed by automatic annotation (unreviewed entries).

Sub-pathway: S-adenosylmethioninamine from S-adenosyl-L-methionine
Step 1 of 1: adenosylmethionine decarboxylase (EC 4.1.1.50). Genes: speD (BTO30_09475, A0A1Q8Q597), speH (BTO30_08375, A0A1Q8Q5Q3)
  S-adenosyl-L-methionine + H(+) = S-adenosyl 3-(methylsulfanyl)propylamine + CO2 [RHEA:15981]
